EMBL GEMs Melissococcus plutonius S1: Tyrosine, Tryptophan, and Phenylalanine Metabolism
Organism: Melissococcus plutonius S1
13 reactions and 10 genes.
The model file names no subsystems; reactions are grouped by the subsystem or pathway that their identifiers have in BiGG, VMH, KEGG or MetaCyc, so a group may be only a fragment of its pathway.

reaction | equation | compartment | EC | gene rule | PMID
DDPA: 3-deoxy-D-arabino-heptulosonate 7-phosphate synthetase | D-Erythrose 4-phosphate + H2O + Phosphoenolpyruvate → 2-Dehydro-3-deoxy-D-arabino-heptonate 7-phosphate + Phosphate | cytosol | 2.5.1.54 | WP_048589807.1 | -
DHQS: 3-dehydroquinate synthase | 2-Dehydro-3-deoxy-D-arabino-heptonate 7-phosphate → 3-Dehydroquinate + Phosphate | cytosol | 4.2.3.4 | WP_013773965.1 | -
DHQTi: 3-dehydroquinate dehydratase, irreversible | 3-Dehydroquinate → 3-Dehydroshikimate + H2O | cytosol | 4.2.1.10 | WP_013774666.1 | -
SHK3Dr: Shikimate dehydrogenase | 3-Dehydroshikimate + H+ + Nicotinamide adenine dinucleotide phosphate - reduced ⇌ Nicotinamide adenine dinucleotide phosphate + Shikimate | cytosol | 1.1.1.282 | WP_013773963.1 | -
SHKK: Shikimate kinase | ATP + Shikimate → ADP + H+ + Shikimate 5-phosphate | cytosol | 2.7.1.71 | DAT869_RS04270 | -
PSCVT: 3-phosphoshikimate 1-carboxyvinyltransferase | Phosphoenolpyruvate + Shikimate 5-phosphate ⇌ 5-O-(1-Carboxyvinyl)-3-phosphoshikimate + Phosphate | cytosol | 2.5.1.19 | WP_048589819.1 | -
CHORS: Chorismate synthase | 5-O-(1-Carboxyvinyl)-3-phosphoshikimate → Chorismate + Phosphate | cytosol | 4.2.3.5 | WP_013773966.1 | -
CHORM: Chorismate mutase | Chorismate → Prephenate | cytosol | 5.4.99.5 | WP_048589807.1 | -
PPND: Prephenate dehydrogenase | Nicotinamide adenine dinucleotide + Prephenate → 3-(4-Hydroxyphenyl)pyruvate + CO2 + Nicotinamide adenine dinucleotide - reduced | cytosol | 1.3.1.12 | - | -
TYRTA: Tyrosine transaminase | 2-Oxoglutarate + L-Tyrosine ⇌ 3-(4-Hydroxyphenyl)pyruvate + L-Glutamate | cytosol | 2.6.1.1, 2.6.1.5, 2.6.1.57 | WP_013774803.1 or WP_048589908.1 | -
PHETA1: Phenylalanine transaminase | 2-Oxoglutarate + L-Phenylalanine ⇌ L-Glutamate + Phenylpyruvate | cytosol | 2.6.1.9 | WP_013774803.1 or WP_048589908.1 | -
PPNDH: Prephenate dehydratase | H+ + Prephenate → CO2 + H2O + Phenylpyruvate | cytosol | 4.2.1.91 | - | -
INDPYRD: Indole 3 pyruvate decarboxylase | H+ + Indolepyruvate ⇌ CO2 + Indole 3 acetaldehyde | cytosol | 4.1.1.74 | WP_013774467.1 | -

Genes: WP_048589807.1, WP_013773966.1, WP_013773965.1, WP_013774666.1, WP_013774467.1, WP_013774803.1, WP_048589908.1, WP_048589819.1, WP_013773963.1, DAT869_RS04270